Snrnp200
Organism: Rattus norvegicus (translated from human by orthology)
Identifier: F1LNJ2
Protein name: U5 small nuclear ribonucleoprotein 200 kDa helicase

Regulation collected from pathway and interaction resources:
1. Signalling regulators without a cited paper, each acts on Snrnp200: A6J4J4 [SPIKE]
2. Binding partners, no direction known: A6HGR5 [BioGRID, DIP, HINT, IntAct, Lit-BM-17, SPIKE; PMID 23704370, 31914407, 16723661, 17317632, 26912367, 28502770, 28781166, 29301961, 29360106, 29361316, 30315277, 30705154, 30728453, 30975767, 33007253, 33243851, 33509932, 34048711, 35188580, 35271311, 35705093, 36867703, 36974964, 37165190, 38467876, 38467877, 38658629, 38778104, 9774689, 17145710]; Apc [SPIKE; PMID 20936779]; Cd2bp2 [HINT, IntAct, SPIKE; PMID 17353931, 33961781, 35271311, 17145710]; Eftud2 [HINT, IntAct, Lit-BM-17; PMID 16723661, 25849387, 30975767, 33961781, 35271311, 38658629, 38778104, 25263594]; Megf10 [HPRD, SPIKE; PMID 12421765, 17145710]; Prpf6 [HINT, IntAct, Lit-BM-17; PMID 10788320, 16723661, 26912367, 30975767, 38658629, 38778104, 27173435]; Rnf113a1 [HINT, Lit-BM-17; PMID 29361316, 22365833]; Rnf113a2 [HINT, Lit-BM-17; PMID 29361316, 22365833]; Sart1 [HINT, Lit-BM-17; PMID 16723661, 30975767, 38778104]; Snrnp200 [HINT, Lit-BM-17; PMID 16723661, 25849387, 28586220, 22365833]; Snrnp40 [HINT, IntAct, Lit-BM-17, SPIKE; PMID 16723661, 17353931, 33961781, 35271311, 9774689, 26186194, 17145710]; Snrpb [HINT, IntAct, SPIKE; PMID 17353931, 28781166, 33961781, 35271311, 17145710]; Top1 [HINT, SPIKE; PMID 15848144, 35271311, 17145710]; Vhl [HINT, SPIKE; PMID 17353931, 35205757, 17145710]; Wbp4 [HINT, IntAct; PMID 28781166, 28838205, 30315277, 35188580, 35241646, 38658629, 38778104]; Ywhab [HINT, HPRD, SPIKE; PMID 15324660, 17353931, 17145710]; Ywhag [DOMINO, HINT, HPRD, SPIKE; PMID 15324660, 17353931, 17145710]